A KEGG organism pathway
Organism: Pseudomonas fortuita (Prokaryotes > Bacteria > other Gammaproteobacteria > Pseudomonas)
Genes are placed on KEGG's reference pathway by orthology. The organism may not use every step.

## Genes
  rpoB (OZ911_02455): (GenBank) DNA-directed RNA polymerase subunit beta [K03043; EC 2.7.7.6]
  rpoC (OZ911_02460): (GenBank) DNA-directed RNA polymerase subunit beta' [K03046; EC 2.7.7.6]
  rpoA (OZ911_02615): (GenBank) DNA-directed RNA polymerase subunit alpha [K03040; EC 2.7.7.6]
  rpoZ (OZ911_28270): (GenBank) DNA-directed RNA polymerase subunit omega [K03060; EC 2.7.7.6]

The pathway described above: RNA polymerase - Pseudomonas fortuita
KEGG pathway pfou03020
Class: Genetic Information Processing > Transcription
